A KEGG organism pathway
Organism: Endozoicomonas sp. SCSIO W0465 (Prokaryotes > Bacteria > other Gammaproteobacteria > Endozoicomonas)
The steps and any description are KEGG's general ones. This genome's genes are matched to them by orthology.

Reactions
  dTDP-4-dehydro-beta-L-rhamnose => dTDP-L-rhamnose. dTDP-L-rhamnose + NADP+ <=> dTDP-4-dehydro-beta-L-rhamnose + NADPH + H+ (R02777, EC 1.1.1.133). Catalysed by dTDP-4-dehydrorhamnose reductase: MJO57_07060.
  D-Glucose 1-phosphate <=> D-Glucose 6-phosphate (R08639, EC 5.4.2.2). Catalysed by phosphoglucomutase: pgm (MJO57_10170).
  1D-myo-Inositol 3-phosphate => myo-Inositol. 1D-myo-Inositol 3-phosphate + H2O <=> myo-Inositol + Orthophosphate (R01187, EC 3.1.3.25). Catalysed by myo-inositol-1(or 4)-monophosphatase: MJO57_13070.
  D-Glucose => D-Glucose 6-phosphate. ATP + D-Glucose <=> ADP + D-Glucose 6-phosphate (R00299, EC 2.7.1.2). Catalysed by glucokinase: glk (MJO57_20775).

Name of this pathway: Streptomycin biosynthesis - Endozoicomonas sp. SCSIO W0465
KEGG pathway enw00521
Class: Metabolism > Biosynthesis of other secondary metabolites

Streptomycin is an aminocyclitol-aminoglycoside antibiotic produced by Streptomyces griseus. Streptomycin consists of aminocyclitol (streptidine), 6-deoxyhexose (streptose), and N-methyl-L-glucosamine moieties, which are formed by independent biosynthetic pathways. All of the moieties are derived from D-glucose. The streptidine moiety is synthesized via myo-inositol, which is then oxidized at C-1 and transaminated to give scyllo-inosamine. After phosphorylation, the compound is transamidinated by arginine. The same procedure is repeated at the C-3 position. The streptose moiety is made from D-glucose via a dTDP-glucose pathway. The exact biosynthetic route for the N-methyl-L-glucosamine moiety is unknown, though the biosynthetic gene cluster have been proposed.
